Mycobactin biosynthesis in Rhodococcus gordoniae

Class: Siderophore biosynthesis. Proteins placed by automatic annotation (unreviewed entries).

Other members. Genes: lgrD_1 (NCTC13296_00989, A0A379LX97), tycC_2 (NCTC13296_01817, A0A379LY14), tycC_1 (NCTC13296_01813, A0A379LY18), dhbF_1 (NCTC13296_01814, A0A379LY47), dhbF_2 (NCTC13296_01815, A0A379LYM0), dhbF_3 (NCTC13296_01816, A0A379M042), tycC_3 (NCTC13296_01818, A0A379M0N0), tycC_4 (NCTC13296_02245, A0A379M183), dhbF_4 (NCTC13296_03540, A0A379M4V7), lgrD_3 (NCTC13296_03542, A0A379M5F5)
